One subsystem of EMBL GEMs Roseivirga spongicola UST030701 084, a genome-scale metabolic model of Roseivirga spongicola UST030701 084: 44 reactions and 19 genes.
The model file names no subsystems; reactions are grouped by the subsystem or pathway that their identifiers have in BiGG, VMH, KEGG or MetaCyc, so a group may be only a fragment of its pathway.

1. Acetyl-CoA C-acyltransferase (decanoyl-CoA) (r), EC 2.3.1.9
   3-Oxododecanoyl-CoA + Coenzyme A -> Acetyl-CoA + Decanoyl-CoA (n-C10:0CoA)  (cytosol)
   Genes: WP_068220724.1

2. Acetyl-CoA C-acetyltransferase, EC 2.3.1.9
   2 Acetyl-CoA <-> Acetoacetyl-CoA + Coenzyme A  (cytosol)
   Genes: WP_068220724.1 or WP_068223219.1

3. 3-hydroxyacyl-CoA dehydrogenase (acetoacetyl-CoA), EC 1.1.1.35
   Acetoacetyl-CoA + H+ + Nicotinamide adenine dinucleotide - reduced <-> (S)-3-Hydroxybutanoyl-CoA + Nicotinamide adenine dinucleotide  (cytosol)
   Genes: WP_068222697.1

4. 3-hydroxyacyl-CoA dehydratase (3-hydroxybutanoyl-CoA), EC 4.2.1.55
   (S)-3-Hydroxybutanoyl-CoA <-> Crotonoyl-CoA + H2O  (cytosol)
   Genes: WP_068218747.1 or WP_068225131.1

5. Acyl-CoA dehydrogenase (butanoyl-CoA), EC 1.3.99.3
   Butanoyl-CoA + Flavin adenine dinucleotide oxidized <-> Crotonoyl-CoA + Flavin adenine dinucleotide reduced  (cytosol)
   Genes: WP_068215760.1

6. Acetyl-CoA C-acyltransferase (butanoyl-CoA) (r), EC 2.3.1.9
   Acetyl-CoA + Butanoyl-CoA <-> 3-Oxohexanoyl-CoA + Coenzyme A  (cytosol)
   Genes: WP_068216989.1 or WP_068220724.1

7. 3-hydroxyacyl-CoA dehydrogenase (3-oxohexanoyl-CoA), EC 1.1.1.35
   3-Oxohexanoyl-CoA + H+ + Nicotinamide adenine dinucleotide - reduced <-> (S)-3-Hydroxyhexanoyl-CoA + Nicotinamide adenine dinucleotide  (cytosol)
   Genes: WP_068216987.1 or WP_068222697.1

8. 3-hydroxyacyl-CoA dehydratase (3-hydroxyhexanoyl-CoA), EC 4.2.1.74
   (S)-3-Hydroxyhexanoyl-CoA <-> H2O + Trans-Hex-2-enoyl-CoA  (cytosol)
   Genes: WP_068218747.1 or WP_068225131.1

9. Acyl-CoA dehydrogenase (hexanoyl-CoA), EC 1.3.99.3
   Flavin adenine dinucleotide oxidized + Hexanoyl-CoA (n-C6:0CoA) <-> Flavin adenine dinucleotide reduced + Trans-Hex-2-enoyl-CoA  (cytosol)
   Genes: WP_068215760.1

10. Acetyl-CoA C-acyltransferase (hexanoyl-CoA) (r), EC 2.3.1.9
   Acetyl-CoA + Hexanoyl-CoA (n-C6:0CoA) <-> 3-Oxooctanoyl-CoA + Coenzyme A  (cytosol)
   Genes: WP_068216989.1 or WP_068220724.1

11. 3-hydroxyacyl-CoA dehydrogenase (3-oxooctanoyl-CoA), EC 1.1.1.35
   3-Oxooctanoyl-CoA + H+ + Nicotinamide adenine dinucleotide - reduced <-> (S)-3-Hydroxyoctanoyl-CoA + Nicotinamide adenine dinucleotide  (cytosol)
   Genes: WP_068216987.1 or WP_068222697.1

12. 3-hydroxyacyl-CoA dehydratase (3-hydroxyoctanoyl-CoA), EC 4.2.1.74
   (S)-3-Hydroxyoctanoyl-CoA <-> H2O + Trans-Oct-2-enoyl-CoA  (cytosol)
   Genes: WP_068218747.1 or WP_068225131.1

13. Acyl-CoA dehydrogenase (octanoyl-CoA), EC 1.3.99.3
   Flavin adenine dinucleotide oxidized + Octanoyl-CoA (n-C8:0CoA) <-> Flavin adenine dinucleotide reduced + Trans-Oct-2-enoyl-CoA  (cytosol)
   Genes: WP_068215760.1

14. Acetyl-CoA C-acyltransferase (octanoyl-CoA) (r), EC 2.3.1.9
   Acetyl-CoA + Octanoyl-CoA (n-C8:0CoA) <-> 3-Oxodecanoyl-CoA + Coenzyme A  (cytosol)
   Genes: WP_068216989.1 or WP_068220724.1

15. 3-hydroxyacyl-CoA dehydrogenase (3-oxodecanoyl-CoA), EC 1.1.1.35
   3-Oxodecanoyl-CoA + H+ + Nicotinamide adenine dinucleotide - reduced <-> (S)-3-Hydroxydecanoyl-CoA + Nicotinamide adenine dinucleotide  (cytosol)
   Genes: WP_068216987.1 or WP_068222697.1

16. 3-hydroxyacyl-CoA dehydratase (3-hydroxydecanoyl-CoA), EC 4.2.1.74
   (S)-3-Hydroxydecanoyl-CoA <-> Trans-Dec-2-enoyl-CoA + H2O  (cytosol)
   Genes: WP_068218747.1 or WP_068225131.1

17. Acyl-CoA dehydrogenase (decanoyl-CoA), EC 1.3.99.3
   Decanoyl-CoA (n-C10:0CoA) + Flavin adenine dinucleotide oxidized <-> Trans-Dec-2-enoyl-CoA + Flavin adenine dinucleotide reduced  (cytosol)
   Genes: WP_068215760.1

18. Acetyl-CoA C-acyltransferase (dodecanoyl-CoA) (r), EC 2.3.1.9
   Acetyl-CoA + Dodecanoyl-CoA (n-C12:0CoA) <-> 3-Oxotetradecanoyl-CoA + Coenzyme A  (cytosol)
   Genes: WP_068220724.1

19. 3-hydroxyacyl-CoA dehydrogenase (3-oxotetradecanoyl-CoA), EC 1.1.1.35
   3-Oxotetradecanoyl-CoA + H+ + Nicotinamide adenine dinucleotide - reduced <-> (S)-3-Hydroxytetradecanoyl-CoA + Nicotinamide adenine dinucleotide  (cytosol)
   Genes: WP_068216987.1 or WP_068222697.1

20. 3-hydroxyacyl-CoA dehydratase (3-hydroxytetradecanoyl-CoA), EC 4.2.1.74
   (S)-3-Hydroxytetradecanoyl-CoA <-> H2O + Trans-Tetradec-2-enoyl-CoA  (cytosol)
   Genes: WP_068218747.1 or WP_068225131.1

21. Acyl-CoA dehydrogenase (tetradecanoyl-CoA), EC 1.3.99.3
   Flavin adenine dinucleotide oxidized + Tetradecanoyl-CoA (n-C14:0CoA) <-> Flavin adenine dinucleotide reduced + Trans-Tetradec-2-enoyl-CoA  (cytosol)
   Genes: WP_068215760.1

22. 3-cis-2-trans-enoyl-CoA isomerase, EC 5.3.3.8
   Tetradecenoyl-CoA (n-C14:1CoA) <-> Trans-Tetradec-2-enoyl-CoA  (cytosol)
   Genes: WP_068218747.1

23. Acetyl-CoA C-acyltransferase (tetradecanoyl-CoA) (r), EC 2.3.1.9
   Acetyl-CoA + Tetradecanoyl-CoA (n-C14:0CoA) <-> 3-Oxohexadecanoyl-CoA + Coenzyme A  (cytosol)
   Genes: WP_068216989.1 or WP_068220724.1

24. 3-hydroxyacyl-CoA dehydrogenase (3-oxohexadecanoyl-CoA), EC 1.1.1.35
   3-Oxohexadecanoyl-CoA + H+ + Nicotinamide adenine dinucleotide - reduced <-> (S)-3-Hydroxyhexadecanoyl-CoA + Nicotinamide adenine dinucleotide  (cytosol)
   Genes: WP_068216987.1 or WP_068222697.1

25. 3-hydroxyacyl-CoA dehydratase (3-hydroxyhexadecanoyl-CoA), EC 4.2.1.74
   (S)-3-Hydroxyhexadecanoyl-CoA <-> H2O + Trans-Hexadec-2-enoyl-CoA  (cytosol)
   Genes: WP_068218747.1 or WP_068225131.1

26. Acyl-CoA dehydrogenase (hexadecanoyl-CoA), EC 1.3.99.3
   Flavin adenine dinucleotide oxidized + Palmitoyl-CoA (n-C16:0CoA) <-> Flavin adenine dinucleotide reduced + Trans-Hexadec-2-enoyl-CoA  (cytosol)
   Genes: WP_068215760.1

27. 3-cis-2-trans-enoyl-CoA isomerase, EC 5.3.3.8
   Hexadecenoyl-CoA (n-C16:1CoA) <-> Trans-Hexadec-2-enoyl-CoA  (cytosol)
   Genes: WP_068218747.1

28. Acetyl-CoA acyltransferase (hexadecanoyl-CoA), (r)
   3-Oxooctadecanoyl-CoA + Coenzyme A <-> Acetyl-CoA + Palmitoyl-CoA (n-C16:0CoA)  (cytosol)
   Genes: WP_068220724.1

29. Acetyl-CoA carboxylase, EC 6.4.1.2
   Acetyl-CoA + ATP + Bicarbonate -> ADP + H+ + Malonyl-CoA + Phosphate  (cytosol)
   Genes: WP_068221187.1 and WP_068221389.1

30. Malonyl-CoA-ACP transacylase, EC 2.3.1.86
   Acyl carrier protein + Malonyl-CoA <-> Coenzyme A + Malonyl-[acyl-carrier protein]  (cytosol)
   Genes: WP_068221346.1 or (WP_068221346.1 and WP_068224820.1)

31. Beta-ketoacyl-ACP synthase, EC 2.3.1.86
   Acetyl-ACP + H+ + Malonyl-[acyl-carrier protein] -> Acyl carrier protein + Acetoacetyl-ACP + CO2  (cytosol)
   Genes: WP_068215816.1 or WP_068220233.1 or WP_068224817.1 or (WP_068215816.1 and WP_068224817.1)

32. Acetyl-CoA ACP transacylase, EC 2.3.1.86
   Acyl carrier protein + Acetyl-CoA <-> Acetyl-ACP + Coenzyme A  (cytosol)
   Genes: WP_068215816.1 or WP_068220233.1 or WP_068224386.1 or WP_068224817.1 or (WP_068224386.1 and WP_068224820.1)

33. Beta-ketoacyl-ACP synthase (2), EC 2.3.1.180
   Acetyl-CoA + H+ + Malonyl-[acyl-carrier protein] -> Acetoacetyl-ACP + CO2 + Coenzyme A  (cytosol)
   Genes: WP_068215816.1 or WP_068220233.1 or WP_068224386.1 or WP_068224817.1 or (WP_068215816.1 and WP_068224817.1)

34. 3-hydroxy-myristoyl-ACP synthesis
   Dodecanoyl-ACP (n-C12:0ACP) + 2 H+ + Malonyl-[acyl-carrier protein] + Nicotinamide adenine dinucleotide phosphate - reduced -> (R)-3-Hydroxytetradecanoyl-[acyl-carrier protein] + Acyl carrier protein + CO2 + Nicotinamide adenine dinucleotide phosphate  (cytosol)
   Genes: (WP_068224037.1 and WP_068224817.1) or (WP_068215816.1 and WP_068218112.1 and WP_068224817.1)

35. Malonyl-ACP decarboxylase, EC 4.1.1.87
   H+ + Malonyl-[acyl-carrier protein] -> Acetyl-ACP + CO2  (cytosol)
   Genes: WP_068215816.1 or WP_068220233.1 or WP_068224817.1

36. Acyl-CoA dehydrogenase (dodecanoyl-CoA), EC 1.3.99.3
   Dodecanoyl-CoA (n-C12:0CoA) + Flavin adenine dinucleotide oxidized -> Trans-Dodec-2-enoyl-CoA + Flavin adenine dinucleotide reduced  (cytosol)
   Genes: WP_068215760.1

37. 3-hydroxyacyl-CoA dehydratase (3-hydroxydodecanoyl-CoA), EC 4.2.1.74
   (S)-3-Hydroxydodecanoyl-CoA <-> Trans-Dodec-2-enoyl-CoA + H2O  (cytosol)
   Genes: WP_068218747.1 or WP_068225131.1

38. Acyl-CoA dehydrogenase (octadecanoyl-CoA)
   Flavin adenine dinucleotide oxidized + Stearoyl-CoA (n-C18:0CoA) <-> Flavin adenine dinucleotide reduced + Trans-Octadec-2-enoyl-CoA  (cytosol)
   Genes: WP_068215760.1

39. 3-cis-2-trans-enoyl-CoA isomerase, EC 5.3.3.8
   Octadecenoyl-CoA (n-C18:1CoA) <-> Trans-Octadec-2-enoyl-CoA  (cytosol)
   Genes: WP_068218747.1

40. 3-hydroxyacyl-CoA dehydratase (3-hydroxyoctadecanoyl-CoA), EC 4.2.1.134
   (S)-3-Hydroxyoctadecanoyl-CoA <-> H2O + Trans-Octadec-2-enoyl-CoA  (cytosol)
   Genes: WP_068218747.1

41. 3-hydroxyacyl-CoA dehydrogenase (3-oxododecanoyl-CoA), EC 1.1.1.35
   3-Oxododecanoyl-CoA + H+ + Nicotinamide adenine dinucleotide - reduced <-> (S)-3-Hydroxydodecanoyl-CoA + Nicotinamide adenine dinucleotide  (cytosol)
   Genes: WP_068216987.1 or WP_068222697.1

42. 3-hydroxyacyl-CoA dehydrogenase (3-oxooctadecanoyl-CoA), peroxisomal, EC 1.1.1.35
   3-Oxooctadecanoyl-CoA + H+ + Nicotinamide adenine dinucleotide - reduced <-> (S)-3-Hydroxyoctadecanoyl-CoA + Nicotinamide adenine dinucleotide  (cytosol)
   Genes: WP_068222697.1

43. CDP-Diacylglycerol pyrophostatase (Ecoli)
   H2O + 0.02 CDPdiacylglycerol (E coli) -> CMP + 2 H+ + 0.02 Phosphatidate (E.coli)  (cytosol)

44. CDP-Diacylglycerol synthetase (Ecoli)
   CTP + H+ + 0.02 Phosphatidate (E.coli) <-> Diphosphate + 0.02 CDPdiacylglycerol (E coli)  (cytosol)
   Genes: WP_068215604.1

Genes: WP_068220724.1, WP_068223219.1, WP_068216989.1, WP_068221187.1, WP_068221389.1, WP_068215760.1, WP_068215816.1, WP_068220233.1, WP_068224386.1, WP_068224817.1, WP_068224820.1, WP_068218747.1, WP_068215604.1, WP_068225131.1, WP_068222697.1, WP_068216987.1, WP_068224037.1, WP_068218112.1, WP_068221346.1

Subsystem: Membrane Lipid Metabolism